D-ribose degradation in Thiothrix eikelboomii

Class: Carbohydrate metabolism. Proteins placed by automatic annotation (unreviewed entries).

Sub-pathway: D-ribose 5-phosphate from beta-D-ribopyranose
Step 2 of 2: ribokinase (EC 2.7.1.15). Genes: rbsK (SAMN02745130_03176, A0A1T4XNL8)
  D-ribose + ATP = D-ribose 5-phosphate + ADP + H(+) [RHEA:13697]
